Organism: Tetrabaena socialis. Proteins placed by automatic annotation (unreviewed entries).

Member: UDP-N-acetylglucosamine--dolichyl-phosphate N-acetylglucosaminephosphotransferase (EC 2.7.8.15). Genes: TSOC_005958 (A0A2J8A4Z6)
  a di-trans,poly-cis-dolichyl phosphate + UDP-N-acetyl-alpha-D-glucosamine = an N-acetyl-alpha-D-glucosaminyl-diphospho-di-trans,poly-cis-dolichol + UMP [RHEA:13289]
Member: dolichyl-phosphate beta-D-mannosyltransferase (EC 2.4.1.83). Genes: TSOC_010858 (A0A2J7ZS64)
  a di-trans,poly-cis-dolichyl phosphate + GDP-alpha-D-mannose = a di-trans,poly-cis-dolichyl beta-D-mannosyl phosphate + GDP [RHEA:21184]
Member: dolichyl-diphosphooligosaccharide--protein glycotransferase (EC 2.4.99.18). Genes: TSOC_014670 (A0A2J7ZH40), TSOC_005045 (A0A2J8A7E9)
  a di-trans,poly-cis-dolichyl diphosphooligosaccharide + L-asparaginyl-[protein] = N(4)-(oligosaccharide-(1->4)-N-acetyl-beta-D-glucosaminyl-(1->4)-N-acetyl-beta-D-glucosaminyl)-L-asparaginyl-[protein] + a di-trans,poly-cis-dolichyl diphosphate + H(+) [RHEA:22980]
Member: GDP-Man:Man1GlcNAc2-PP-dolichol alpha-1,3-mannosyltransferase (EC 2.4.1.132); GDP-Man:Man2GlcNAc2-PP-dolichol alpha-1,6-mannosyltransferase (EC 2.4.1.257). Genes: TSOC_007771 (A0A2J8A076)
  a beta-D-Man-(1->4)-beta-D-GlcNAc-(1->4)-alpha-D-GlcNAc-diphospho-di-trans,poly-cis-dolichol + GDP-alpha-D-mannose = an alpha-D-Man-(1->3)-beta-D-Man-(1->4)-beta-D-GlcNAc-(1->4)-alpha-D-GlcNAc-diphospho-di-trans,poly-cis-dolichol + GDP + H(+) [RHEA:29515]
  an alpha-D-Man-(1->3)-beta-D-Man-(1->4)-beta-D-GlcNAc-(1->4)-alpha-D-GlcNAc-diphospho-di-trans,poly-cis-dolichol + GDP-alpha-D-mannose = an alpha-D-Man-(1->3)-[alpha-D-Man-(1->6)]-beta-D-Man-(1->4)-beta-D-GlcNAc-(1->4)-alpha-D-GlcNAc-diphospho-di-trans,poly-cis-dolichol + GDP + H(+) [RHEA:29519]
Other members. Genes: TSOC_015009 (A0A2J7ZG70), TSOC_014972 (A0A2J7ZG74), TSOC_014120 (A0A2J7ZIH7), TSOC_013325 (A0A2J7ZKP0), TSOC_012379 (A0A2J7ZN50), TSOC_011381 (A0A2J7ZQT5), TSOC_010731 (A0A2J7ZSI7), TSOC_010600 (A0A2J7ZSX8), TSOC_010002 (A0A2J7ZUD6), TSOC_009634 (A0A2J7ZVB7), TSOC_009080 (A0A2J7ZWT9), TSOC_008560 (A0A2J7ZY52), TSOC_007366 (A0A2J8A183), TSOC_005185 (A0A2J8A6X7), TSOC_004765 (A0A2J8A800), TSOC_004233 (A0A2J8A9I6), TSOC_002411 (A0A2J8AEE3), TSOC_001666 (A0A2J8AGA6)

Pathway: protein glycosylation (protein modification) in Tetrabaena socialis.
